Pathway: Sphingolipid metabolism - Acidianus manzaensis
KEGG pathway aman00600
Organism: Acidianus manzaensis (Prokaryotes > Archaea > Thermoproteota > Acidianus)
Derived from the reference map by orthology, which does not show that the pathway is active here.
Class: Metabolism > Lipid metabolism

## Reactions
- Glucosylceramide => N-Acylsphingosine. Glucosylceramide + H2O <=> D-Glucose + N-Acylsphingosine (R01498, EC 3.2.1.45). Catalysed by non-lysosomal glucosylceramidase: B6F84_05115.
- Lactosylceramide => Glucosylceramide. Lactosylceramide + H2O <=> Glucosylceramide + D-Galactose (R03355, EC 3.2.1.23). Catalysed by beta-galactosidase: B6F84_03570, B6F84_04960.
- D-Glucosylsphingosine => Sphingosine. D-Glucosylsphingosine + H2O <=> D-Glucose + Sphingosine (R13178, EC 3.2.1.45). Catalysed by non-lysosomal glucosylceramidase: B6F84_05115.
